Purine salvage in Cloacibacterium normanense NRS-1

Genome GCF_003860565.1 (Bacteroidota); 4 of 5 orthologous groups present.

- DeoD, Purine-nucleoside phosphorylase (COG0813; EC 2.4.2.1): EB819_RS09545 (WP_069800618.1, 235 aa)
  (1) a purine D-ribonucleoside + phosphate = a purine nucleobase + alpha-D-ribose 1-phosphate. (2) a purine 2'-deoxy-D-ribonucleoside + phosphate = a purine nucleobase + 2-deoxy-alpha-D-ribose 1-phosphate
- XapA, Purine nucleoside phosphorylase (COG0005; EC 2.4.2.1): EB819_RS01115 (WP_069799538.1, 271 aa)
  (1) a purine D-ribonucleoside + phosphate = a purine nucleobase + alpha-D-ribose 1-phosphate. (2) a purine 2'-deoxy-D-ribonucleoside + phosphate = a purine nucleobase + 2-deoxy-alpha-D-ribose 1-phosphate
- Apt, Adenine/guanine phosphoribosyltransferases (COG0503; EC 2.4.2.7): EB819_RS11890 (WP_069799999.1, 178 aa)
  AMP + diphosphate = 5-phospho-alpha-D-ribose 1-diphosphate + adenine
- HptA, Hypoxanthine-guanine phosphoribosyltransferase (COG0634; EC 2.4.2.8): EB819_RS02455 (WP_069797609.1, 184 aa)
  IMP + diphosphate = hypoxanthine + 5-phospho-alpha-D-ribose 1-diphosphate
Not found in this genome: Hpt1 (COG2236)
